A KEGG organism pathway
Organism: Sutcliffiella cohnii (Prokaryotes > Bacteria > Bacilli > Sutcliffiella)
Genes are placed on KEGG's reference pathway by orthology. The organism may not use every step.
Only part of this genome's gene assignments is listed here.

Genes
BC6307_22500: DNA topoisomerase III [K03169; EC 5.6.2.1]
BC6307_16740: Replication initiation and membrane attachment protein [K03346]
BC6307_04235: exonuclease sbcCD subunit D [K03547]
BC6307_14620: DNA repair protein RecN [K03631]
BC6307_11340: ATP-dependent DNA helicase RecQ [K03654; EC 5.6.2.4]
BC6307_00195: ATP-dependent DNA helicase PcrA [K03657; EC 5.6.2.4]
polC (BC6307_12425): DNA polymerase III subunit alpha, Gram-positive type [K03763; EC 2.7.7.7]
BC6307_16105: single-stranded-DNA-specific exonuclease RecJ [K07462; EC 3.1.-.-]

Name of this pathway: Homologous recombination - Sutcliffiella cohnii
KEGG pathway bcoh03440
Class: Genetic Information Processing > Replication and repair

Homologous recombination (HR) is essential for the accurate repair of DNA double-strand breaks (DSBs), potentially lethal lesions. HR takes place in the late S-G2 phase of the cell cycle and involves the generation of a single-stranded region of DNA, followed by strand invasion, formation of a Holliday junction, DNA synthesis using the intact strand as a template, branch migration and resolution. It is investigated that RecA/Rad51 family proteins play a central role. The breast cancer susceptibility protein Brca2 and the RecQ helicase BLM (Bloom syndrome mutated) are tumor suppressors that maintain genome integrity, at least in part, through HR.
